Organism: Chondrus crispus
Source: MapMan bin assignment (Mercator4 X4, Ensembl Plants 39)

Genes assigned to this bin (1):
- CHC_T00001349001 (hypothetical protein)

MapMan bin: Redox homeostasis > chloroplast redox homeostasis > NADPH-dependent thioredoxin reductase
Identifier: 10.5.2
Parent bin: Redox homeostasis > chloroplast redox homeostasis
